Organism: Zea mays
Source: MapMan bin assignment (MapMan store resource 537)

Genes assigned to this bin (1):
- LOC100191629 (methionine aminopeptidase)

MapMan bin: Protein homeostasis > proteolysis > metallopeptidase activities > aminopeptidase activities > M24-class aminopeptidase activities > methionyl aminopeptidase (MAP2)
Identifier: 19.4.5.6.5.3
Parent bin: Protein homeostasis > proteolysis > metallopeptidase activities > aminopeptidase activities > M24-class aminopeptidase activities
